Phosphatidylethanolamine biosynthesis in Streptomyces abyssalis

Class: Phospholipid metabolism. Proteins placed by automatic annotation (unreviewed entries).

Sub-pathway: phosphatidylethanolamine from CDP-diacylglycerol
Step 2 of 2: phosphatidylserine decarboxylase (EC 4.1.1.65). Genes: psd (AN215_03990, A0A1E7JS17)
  a 1,2-diacyl-sn-glycero-3-phospho-L-serine + H(+) = a 1,2-diacyl-sn-glycero-3-phosphoethanolamine + CO2 [RHEA:20828]
